Organism: Oryza sativa ssp. indica
Source: MapMan bin assignment (PLAZA 5.0)

Sulphurylase (2):
OsR498G0204965600.01, OsR498G0203969700.01

Synthase complex (2):
OsR498G0202938500.01, OsR498G0204117100.01

MapMan bin: Coenzyme metabolism > molybdenum cofactor biosynthesis > molybdopterin biosynthesis
Identifier: 7.1.2
Parent bin: Coenzyme metabolism > molybdenum cofactor biosynthesis
Child terms with annotated genes: Coenzyme metabolism > molybdenum cofactor biosynthesis > molybdopterin biosynthesis > sulphurylase (CNX5) (2); Coenzyme metabolism > molybdenum cofactor biosynthesis > molybdopterin biosynthesis > molybdopterin synthase complex (2)
